Organism: Arabidopsis thaliana
Source: MapMan bin assignment (MapMan store resource 532)

Genes assigned to this bin (1):
- RSH1 (RELA/SPOT homolog 1)

MapMan bin: Multi-process regulation > ppGpp (hyperphosphorylated guanylate) signalling > ppGpp hydrolase (RSH1)
Identifier: 27.13.3
Parent bin: Multi-process regulation > ppGpp (hyperphosphorylated guanylate) signalling
